One subsystem of EMBL GEMs Bartonella senegalensis OS02, a genome-scale metabolic model of Bartonella senegalensis OS02: 4 reactions and 2 genes.
The model file names no subsystems; reactions are grouped by the subsystem or pathway that their identifiers have in BiGG, VMH, KEGG or MetaCyc, so a group may be only a fragment of its pathway.

- L-Histidine → Ammonium + Urocanate in the cytosol. Histidase r (EC 4.3.1.3), encoded by WP_019220356.1.
- H2O + Urocanate → 4-Imidazolone-5-propanoate in the cytosol. Urocanase (EC 4.2.1.49), no gene assigned.
- H2O + 4-Imidazolone-5-propanoate → H+ + N-Formimidoyl-L-glutamate in the cytosol. Imidazolonepropionase (EC 3.5.2.7), no gene assigned.
- ATP + Alpha-D-Ribose 5-phosphate ⇌ AMP + H+ + 5-Phospho-alpha-D-ribose 1-diphosphate in the cytosol. Phosphoribosylpyrophosphate synthetase (EC 2.7.6.1), encoded by WP_019221420.1.

Genes: WP_019220356.1, WP_019221420.1

Subsystem: Histidine metabolism